Organism: Amborella trichopoda
Source: MapMan bin assignment (PLAZA 5.0)

Genes assigned to this bin (1):
- ATR0564G109

MapMan bin: Protein translocation > endoplasmic reticulum > co-translational insertion system > accessory component Sec63
Identifier: 23.3.1.5
Parent bin: Protein translocation > endoplasmic reticulum > co-translational insertion system
